Organism: Penicillium decumbens. Proteins placed by automatic annotation (unreviewed entries).

Sub-pathway: (R)-mevalonate from acetyl-CoA
Step 3 of 3: hydroxymethylglutaryl-CoA reductase (NADPH) (EC 1.1.1.34). Genes: PENDEC_c002G03041 (A0A1V6PML9)
  (R)-mevalonate + 2 NADP(+) + CoA = (3S)-3-hydroxy-3-methylglutaryl-CoA + 2 NADPH + 2 H(+) [RHEA:15989]

Pathway: (R)-mevalonate biosynthesis (metabolic intermediate biosynthesis) in Penicillium decumbens.
